Organism: Escherichia coli str. K-12 substr. MG1655
Category: Metabolite Pathway / Metabolic
Propagated by homology from SMP0000814

Description:
E. coli is able to utilize L-ascorbate (vitamin C) as the sole source of carbon under anaerobic and aerobic conditions. Ascorbic acid in the cytoplasm is processed through a spontaneous reaction with a hydrogen ion and hydrogen peroxide, producing water, dehydroascorbic acid and ascorbic acid. Dehydroascorbic acid reacts with water spontaneously producing an isomer, dehydroascorbate (bicyclic form). The compound then loses a hydrogen ion resulting in a 2,3-Diketo-L-gulonate which is then reduced through a NADH dependent 2,3 diketo-L-gulonate reductase, releasing a NAD and 3-Dehydro-L-gulonate. 3-Dehydro-L-gulonate is phosphorylated through an ATP mediated L-xylulose/3-keto-L-gulonate kinase resulting in an ADP, hydrogen ion and a 3-Keto-L-gulonate 6 phosphate. L-ascorbate can also be imported and converted to L-ascorbate-6-phosphate by the L-ascorbate PTS transporter. L-ascorbate-6-phosphate reacts with a probable L-ascorbate-6-phosphate lactonase ulaG, resulting in a 3-keto-L-gulonate 6-phosphate. The compound 3-keto-L-gulonate 6-phosphate can then be processed aerobically or anaerobically. Aerobic: 3-keto-L-gulonate 6-phosphate is decarboxylated by a 3-keto-L-gulonate-6-phosphate decarboxylase ulaD, releasing carbon dioxide and L-xylulose-5-phosphate, which is then changed into an isomer by L-ribulose-5-phosphate 3-epimerase ulaE, resulting in L-ribulose 5-phosphate. The product also changes into a different isomer through a L-ribulose-5-phosphate 4-epimerase ulaF resulting in Xylulose 5-phosphate, which is finally used as part of the pentose phosphate pathway. Anaerobic: 3-keto-L-gulonate 6-phosphate is decarboxylated by 3-keto-L-gulonate 6-phosphate decarboxylase sgbH, releasing carbon dioxide and L-xylulose-5-phosphate, which is changed into an isomer by predicted L-xylulose 5-phosphate 3-epimerase, resulting in L-ribulose 5-phosphate. The product again changes into a different isomer through a L-ribulose-5-phosphate 4-epimerase resulting in Xylulose 5-phosphate. Xylulose 5-phosphate then continues as part of the pentose phosphate pathway. Expression of the ula regulon is regulated by the L-ascorbate 6-phosphate-binding repressor UlaR and by cAMP-CRP. Under aerobic conditions, metabolism of L-ascorbate is hindered by the special reactivity and toxicity of this compound in the presence of oxygen.

Proteins:
Beta-lactamase (ampC, P00811); Uncharacterized protein

Genes in the diagram:
traB

Compounds and other labels in the diagram:
2,3-Diketo-L-gulonate; 3-Dehydro-L-gulonate; 3-keto-L-gulonate 6-phosphate; Adenosine diphosphate; Adenosine triphosphate; Ascorbic acid; Carbon dioxide; dehydroascorbate (bicyclic form); Dehydroascorbic acid; Hydrogen Ion; Hydrogen peroxide; L-ascorbate 6-phosphate;  L-ribulose 5-phosphate; L-xylulose -5-phosphate; NAD; NADH; Phosphate; Protein; Water; Xylulose 5-phosphate

Reactions among these elements:
1. Hydrogen peroxide + Hydrogen Ion + 2 Ascorbic acid => Dehydroascorbic acid + Ascorbic acid + 2 Water
2. Dehydroascorbic acid => 2,3-Diketo-L-gulonate + Hydrogen Ion
3. Dehydroascorbic acid + Water => dehydroascorbate (bicyclic form)
4. dehydroascorbate (bicyclic form) => Hydrogen Ion + 2,3-Diketo-L-gulonate

Pathway: Ascorbate Metabolism (SMP0382786, PW390886)